Organism: Salicibibacter kimchii. Proteins placed by automatic annotation (unreviewed entries).

Sub-pathway: 2-amino-4-hydroxy-6-hydroxymethyl-7,8-dihydropteridine diphosphate from 7,8-dihydroneopterin triphosphate
Step 3 of 4: dihydroneopterin aldolase (EC 4.1.2.25). Genes: folB (DT065_11680, A0A345C088)
  7,8-dihydroneopterin = 6-hydroxymethyl-7,8-dihydropterin + glycolaldehyde [RHEA:10540]
Step 4 of 4: 2-amino-4-hydroxy-6-hydroxymethyldihydropteridine diphosphokinase (EC 2.7.6.3). Genes: folK (DT065_11685, A0A345C089)
  6-hydroxymethyl-7,8-dihydropterin + ATP = (7,8-dihydropterin-6-yl)methyl diphosphate + AMP + H(+) [RHEA:11412]

Sub-pathway: 7,8-dihydrofolate from 2-amino-4-hydroxy-6-hydroxymethyl-7,8-dihydropteridine diphosphate and 4-aminobenzoate
Step 1 of 2: dihydropteroate synthase (EC 2.5.1.15). Genes: folP (DT065_11675, A0A345C087)
  (7,8-dihydropterin-6-yl)methyl diphosphate + 4-aminobenzoate = 7,8-dihydropteroate + diphosphate [RHEA:19949]

Sub-pathway: 5,6,7,8-tetrahydrofolate from 7,8-dihydrofolate
Step 1 of 1: dihydrofolate reductase (EC 1.5.1.3). Genes: DT065_09070 (A0A345BYX5)
  (6S)-5,6,7,8-tetrahydrofolate + NADP(+) = 7,8-dihydrofolate + NADPH + H(+) [RHEA:15009]

Pathway: tetrahydrofolate biosynthesis (cofactor biosynthesis) in Salicibibacter kimchii.
